Organism: Homo sapiens

Predicted complexes listed under this subunit:
1. PDGFRL, [this subunit] [hu.MAP3]
2. [this subunit], ENTR1, CAMSAP3 [hu.MAP3]
3. [this subunit], ENTR1, ODAD1, CAMSAP3 [hu.MAP3]

Subunit: SGSM1